Lanosterol biosynthesis in Rhodotorula diobovata

Class: Terpene metabolism. Proteins placed by automatic annotation (unreviewed entries).

Sub-pathway: lanosterol from farnesyl diphosphate
Step 1 of 3: squalene synthase (EC 2.5.1.21). Genes: DMC30DRAFT_26413 (A0A5C5FRX8)
  2 (2E,6E)-farnesyl diphosphate + NADH + H(+) = squalene + 2 diphosphate + NAD(+) [RHEA:32299]
  2 (2E,6E)-farnesyl diphosphate + NADPH + H(+) = squalene + 2 diphosphate + NADP(+) [RHEA:32295]
Step 2 of 3: squalene monooxygenase (EC 1.14.14.17). Genes: DMC30DRAFT_419644 (A0A5C5FL92)
  squalene + reduced [NADPH--hemoprotein reductase] + O2 = (S)-2,3-epoxysqualene + oxidized [NADPH--hemoprotein reductase] + H2O + H(+) [RHEA:25282]
